A KEGG organism pathway
Organism: Vibrio iocasae (Prokaryotes > Bacteria > other Gammaproteobacteria > Vibrio)
Derived from the reference map by orthology, which does not show that the pathway is active here.
Only part of this genome's gene assignments is listed here.

[Reaction sequence 1 (genes listed for only part of it)]
(1) 5-Phospho-alpha-D-ribose 1-diphosphate <=> 1-(5-Phospho-D-ribosyl)-ATP. 1-(5-Phospho-D-ribosyl)-ATP + Diphosphate <=> ATP + 5-Phospho-alpha-D-ribose 1-diphosphate (R01071, EC 2.4.2.17). Catalysed by ATP phosphoribosyltransferase: hisG (SNR28_15100).
(2) 1-(5-Phospho-D-ribosyl)-ATP => Phosphoribosyl-AMP. 1-(5-Phospho-D-ribosyl)-ATP + H2O <=> Phosphoribosyl-AMP + Diphosphate (R04035, EC 3.6.1.31). Catalysed by phosphoribosyl-AMP cyclohydrolase / phosphoribosyl-ATP pyrophosphohydrolase: hisIE (SNR28_15135).
(3) Phosphoribosyl-AMP => 5-(5-Phospho-D-ribosylaminoformimino)-1-(5-phosphoribosyl)-imidazole-4-carboxamide. Phosphoribosyl-AMP + H2O <=> 5-(5-Phospho-D-ribosylaminoformimino)-1-(5-phosphoribosyl)-imidazole-4-carboxamide (R04037, EC 3.5.4.19). Catalysed by phosphoribosyl-AMP cyclohydrolase / phosphoribosyl-ATP pyrophosphohydrolase: hisIE.
(4) 5-(5-Phospho-D-ribosylaminoformimino)-1-(5-phosphoribosyl)-imidazole-4-carboxamide => N-(5'-Phospho-D-1'-ribulosylformimino)-5-amino-1-(5''-phospho-D-ribosyl)-4-imidazolecarboxamide. Reaction R04640.
(5) N-(5'-Phospho-D-1'-ribulosylformimino)-5-amino-1-(5''-phospho-D-ribosyl)-4-imidazolecarboxamide => D-erythro-1-(Imidazol-4-yl)glycerol 3-phosphate. N-(5'-Phospho-D-1'-ribulosylformimino)-5-amino-1-(5''-phospho-D-ribosyl)-4-imidazolecarboxamide + L-Glutamine <=> D-erythro-1-(Imidazol-4-yl)glycerol 3-phosphate + 1-(5'-Phosphoribosyl)-5-amino-4-imidazolecarboxamide + L-Glutamate (R04558, EC 4.3.2.10). Catalysed by imidazole glycerol-phosphate synthase subunit HisF: hisF (SNR28_15130); imidazole glycerol-phosphate synthase subunit HisH: hisH (SNR28_15120).
(6) D-erythro-1-(Imidazol-4-yl)glycerol 3-phosphate => 3-(Imidazol-4-yl)-2-oxopropyl phosphate. D-erythro-1-(Imidazol-4-yl)glycerol 3-phosphate <=> 3-(Imidazol-4-yl)-2-oxopropyl phosphate + H2O (R03457, EC 4.2.1.19). Catalysed by imidazoleglycerol-phosphate dehydratase / histidinol-phosphatase: hisB (SNR28_15115).
(7) 3-(Imidazol-4-yl)-2-oxopropyl phosphate <=> L-Histidinol phosphate. L-Histidinol phosphate + 2-Oxoglutarate <=> 3-(Imidazol-4-yl)-2-oxopropyl phosphate + L-Glutamate (R03243, EC 2.6.1.9). Catalysed by histidinol-phosphate aminotransferase: hisC (SNR28_15110).
(8) L-Histidinol phosphate => L-Histidinol. L-Histidinol phosphate + H2O <=> L-Histidinol + Orthophosphate (R03013, EC 3.1.3.15). Catalysed by imidazoleglycerol-phosphate dehydratase / histidinol-phosphatase: hisB; histidinol-phosphatase (PHP family): SNR28_02670.
(9) L-Histidinol => L-Histidinal. L-Histidinol + NAD+ <=> L-Histidinal + NADH + H+ (R03012, EC 1.1.1.23). Catalysed by histidinol dehydrogenase: hisD (SNR28_15105).
(10) L-Histidinal => L-Histidine. L-Histidinal + H2O + NAD+ <=> L-Histidine + NADH + H+ (R01163, EC 1.1.1.23). Catalysed by histidinol dehydrogenase: hisD.

[Reaction sequence 2 (genes listed for only part of it)]
(1) L-Histidine => Urocanate. L-Histidine <=> Urocanate + Ammonia (R01168, EC 4.3.1.3). Catalysed by histidine ammonia-lyase: hutH (SNR28_03955).
(2) Urocanate => 4-Imidazolone-5-propanoate. Reaction R02914.
(3) 4-Imidazolone-5-propanoate => N-Formimino-L-glutamate. 4-Imidazolone-5-propanoate + H2O <=> N-Formimino-L-glutamate (R02288, EC 3.5.2.7). Catalysed by imidazolonepropionase: hutI (SNR28_03960).
(4) N-Formimino-L-glutamate => N-Formyl-L-glutamate. Reaction R02286.
(5) N-Formyl-L-glutamate => L-Glutamate. N-Formyl-L-glutamate + H2O <=> Formate + L-Glutamate (R00525, EC 3.5.1.68). Catalysed by N-formylglutamate deformylase: hutG (SNR28_03965).

[Further reactions]
  L-Glutamate + L-Cysteine => gamma-L-Glutamyl-L-cysteine. ATP + L-Glutamate + L-Cysteine <=> ADP + Orthophosphate + gamma-L-Glutamyl-L-cysteine (R00894, EC 6.3.2.2). Catalysed by glutamate---cysteine ligase: gshA (SNR28_23685).

The pathway described above: Histidine metabolism - Vibrio iocasae
KEGG pathway vic00340
Class: Metabolism > Amino acid metabolism

[Modules complete in this genome]
  Histidine biosynthesis, PRPP => histidine (M00026)
  Histidine degradation, histidine => N-formiminoglutamate => glutamate (M00045)
